Organism: Longicatena caecimuris. Proteins placed by automatic annotation (unreviewed entries).

Other members. Genes: lspA (EDD61_103175, A0A4R3TKA4)

Pathway: lipoprotein biosynthesis (signal peptide cleavage) (protein modification) in Longicatena caecimuris.
